Phosphatidylcholine biosynthesis in Metarhizium acridum CQMa 102

Class: Phospholipid metabolism. Proteins placed by automatic annotation (unreviewed entries).

Member: phosphatidylethanolamine N-methyltransferase (EC 2.1.1.17). Genes: MAC_08414 (E9EEW6)
  a 1,2-diacyl-sn-glycero-3-phosphoethanolamine + S-adenosyl-L-methionine = a 1,2-diacyl-sn-glycero-3-phospho-N-methylethanolamine + S-adenosyl-L-homocysteine + H(+) [RHEA:11164]
Member: phosphatidyl-N-methylethanolamine N-methyltransferase (EC 2.1.1.71). Genes: MAC_03502 (E9E0V4)
  a 1,2-diacyl-sn-glycero-3-phospho-N,N-dimethylethanolamine + S-adenosyl-L-methionine = a 1,2-diacyl-sn-glycero-3-phosphocholine + S-adenosyl-L-homocysteine + H(+) [RHEA:32739]
  a 1,2-diacyl-sn-glycero-3-phospho-N-methylethanolamine + S-adenosyl-L-methionine = a 1,2-diacyl-sn-glycero-3-phospho-N,N-dimethylethanolamine + S-adenosyl-L-homocysteine + H(+) [RHEA:32735]
